# Nucleotide excision repair - Thermostichus vulcanus
KEGG pathway tvn03420
Organism: Thermostichus vulcanus (Prokaryotes > Bacteria > Cyanobacteriota > Thermostichus)
The steps and any description are KEGG's general ones. This genome's genes are matched to them by orthology.
Class: Genetic Information Processing > Replication and repair

Genes:
- NIES2134_109640: transcription-repair coupling factor [K03723; EC 5.6.2.4]
- uvrA (NIES2134_104670): excinuclease ABC subunit A [K03701]
- NIES2134_122550: excinuclease ABC subunit B [K03702]
- uvrC (NIES2134_116730): excinuclease ABC subunit C [K03703]
- pcrA (NIES2134_125210): ATP-dependent helicase PcrA [K03657; EC 5.6.2.4]
- NIES2134_100350: hypothetical protein [K03657; EC 5.6.2.4]
- lig (NIES2134_110620): DNA ligase [K01972; EC 6.5.1.2]
